Tetrahydrofolate biosynthesis in Flavobacterium flevense

Class: Cofactor biosynthesis. Proteins placed by automatic annotation (unreviewed entries).

Sub-pathway: 2-amino-4-hydroxy-6-hydroxymethyl-7,8-dihydropteridine diphosphate from 7,8-dihydroneopterin triphosphate
Step 3 of 4: dihydroneopterin aldolase (EC 4.1.2.25). Genes: folB (FFL01_02630, A0A4Y4AVZ1)
  7,8-dihydroneopterin = 6-hydroxymethyl-7,8-dihydropterin + glycolaldehyde [RHEA:10540]

Sub-pathway: 7,8-dihydrofolate from 2-amino-4-hydroxy-6-hydroxymethyl-7,8-dihydropteridine diphosphate and 4-aminobenzoate
Step 1 of 2: dihydropteroate synthase (EC 2.5.1.15). Genes: folP (FFL01_01700, A0A4Y4AR05)
  (7,8-dihydropterin-6-yl)methyl diphosphate + 4-aminobenzoate = 7,8-dihydropteroate + diphosphate [RHEA:19949]

Sub-pathway: 5,6,7,8-tetrahydrofolate from 7,8-dihydrofolate
Step 1 of 1: dihydrofolate reductase (EC 1.5.1.3). Genes: dfrA (FFL01_05840, A0A4Y4AS75)
  (6S)-5,6,7,8-tetrahydrofolate + NADP(+) = 7,8-dihydrofolate + NADPH + H(+) [RHEA:15009]

Not placed at a step:
Other members. Genes: FFL01_20800 (A0A4Y4AWC8)
